KBase model GCF_001412615.1: Terpenoid backbone biosynthesis
Organism: Pyrodictium delaneyi
10 reactions and 5 genes.
The model file names no subsystems; reactions are grouped by the subsystem or pathway that their identifiers have in BiGG, VMH, KEGG or MetaCyc, so a group may be only a fragment of its pathway.

reaction | equation | compartment | EC | gene rule | PMID
(R)-Mevalonate:NADP+ oxidoreductase (CoA acylating) | 2 NADPH + 2 H+ + HMG-CoA -> 2 NADP + CoA + Mevalonic acid | cytosol | 1.1.1.34 | - | -
ATP:(R)-mevalonate 5-phosphotransferase | ATP + Mevalonic acid <-> ADP + H+ + 5-phosphomevalonate | cytosol | 2.7.1.36 | mvk [Pyrde_RS08170] | -
ATP:(R)-5-phosphomevalonate phosphotransferase | ATP + H+ + 5-phosphomevalonate -> ADP + 5-diphosphomevalonate | cytosol | 2.7.4.2 | - | -
ATP:(R)-5-diphosphomevalonate carboxy-lyase (adding ATP; isopentenyl-diphosphate-forming) | ATP + 5-diphosphomevalonate -> ADP + Phosphate + CO2 + Isopentenyldiphosphate | cytosol | 4.1.1.33 | - | -
trans,trans-Farnesyl-diphosphate:isopentenyl-diphosphate farnesyltranstransferase | Isopentenyldiphosphate + Farnesyldiphosphate -> PPi + H+ + Geranylgeranyl diphosphate | cytosol | 2.5.1.29 | Pyrde_RS10200 | -
Isopentenyl-diphosphate delta3-delta2-isomerase | Isopentenyldiphosphate <-> DMAPP | cytosol | 5.3.3.2 | Pyrde_RS04645 or fni [Pyrde_RS10205] | -
Dimethylallyl-diphosphate:isopentenyl-diphosphate | Isopentenyldiphosphate + DMAPP -> PPi + H+ + Geranyldiphosphate | cytosol | 2.5.1.1 | Pyrde_RS10200 | -
Geranyl-diphosphate:isopentenyl-diphosphate geranyltrans-transferase | Isopentenyldiphosphate + Geranyldiphosphate -> PPi + H+ + Farnesyldiphosphate | cytosol | 2.5.1.10 | Pyrde_RS10200 | -
Undecaprenyl diphosphate synthase | 8 Isopentenyldiphosphate + Farnesyldiphosphate <-> 8 PPi + 8 H+ + Bactoprenyl diphosphate | cytosol | 2.5.1.31 | uppS [Pyrde_RS04995] | -
(2E,6E)-farnesyl-diphosphate:isopentenyl-diphosphate farnesyltranstransferase (adding 3 isopentenyl units) | 3 Isopentenyldiphosphate + Farnesyldiphosphate -> 3 PPi + 3 H+ + all-trans-Hexaprenyl diphosphate | cytosol | 2.5.1.83 | - | -

Genes: Pyrde_RS10200, Pyrde_RS04645, fni, mvk, uppS